MapMan bin: Protein biosynthesis > translation initiation > Pre-Initiation Complex (PIC) module > eIF2 Met-tRNA binding factor activity > eIF2-GDP recycling complex (eIF2B) > component eIF2B-alpha
Species: Panicum hallii
Database: MapMan bin assignment (PLAZA 5.0)
Identifier: 17.4.1.2.3.1
Parent bin: Protein biosynthesis > translation initiation > Pre-Initiation Complex (PIC) module > eIF2 Met-tRNA binding factor activity > eIF2-GDP recycling complex (eIF2B)

Genes assigned to this bin (1):
- Pahal.3G435000
